IMP biosynthesis via de novo pathway in Gordonia spumicola

Class: Purine metabolism. Proteins placed by automatic annotation (unreviewed entries).

Sub-pathway: IMP from 5-formamido-1-(5-phospho-D-ribosyl)imidazole-4-carboxamide
Step 1 of 1: IMP cyclohydrolase (EC 3.5.4.10); phosphoribosylaminoimidazolecarboxamide formyltransferase (EC 2.1.2.3). Genes: purH (nbrc107696_14670, A0A7I9V7G7)
  IMP + H2O = 5-formamido-1-(5-phospho-D-ribosyl)imidazole-4-carboxamide [RHEA:18445]
  (6R)-10-formyltetrahydrofolate + 5-amino-1-(5-phospho-beta-D-ribosyl)imidazole-4-carboxamide = 5-formamido-1-(5-phospho-D-ribosyl)imidazole-4-carboxamide + (6S)-5,6,7,8-tetrahydrofolate [RHEA:22192]

Sub-pathway: N(1)-(5-phospho-D-ribosyl)glycinamide from 5-phospho-alpha-D-ribose 1-diphosphate
Step 1 of 2: amidophosphoribosyltransferase (EC 2.4.2.14). Genes: purF (nbrc107696_16170, A0A7I9V7V2)
  5-phospho-beta-D-ribosylamine + L-glutamate + diphosphate = 5-phospho-alpha-D-ribose 1-diphosphate + L-glutamine + H2O [RHEA:14905]
Step 2 of 2: phosphoribosylamine--glycine ligase (EC 6.3.4.13). Genes: purD (nbrc107696_17010, A0A7I9V795)
  5-phospho-beta-D-ribosylamine + glycine + ATP = N(1)-(5-phospho-beta-D-ribosyl)glycinamide + ADP + phosphate + H(+) [RHEA:17453]

Sub-pathway: N(2)-formyl-N(1)-(5-phospho-D-ribosyl)glycinamide from N(1)-(5-phospho-D-ribosyl)glycinamide (10-formyl THF route)
Step 1 of 1: phosphoribosylglycinamide formyltransferase 1 (EC 2.1.2.2). Genes: purN (nbrc107696_14680, A0A7I9V752)
  N(1)-(5-phospho-beta-D-ribosyl)glycinamide + (6R)-10-formyltetrahydrofolate = N(2)-formyl-N(1)-(5-phospho-beta-D-ribosyl)glycinamide + (6S)-5,6,7,8-tetrahydrofolate + H(+) [RHEA:15053]

Sub-pathway: N(2)-formyl-N(1)-(5-phospho-D-ribosyl)glycinamide from N(1)-(5-phospho-D-ribosyl)glycinamide (formate route)
Step 1 of 1: phosphoribosylglycinamide formyltransferase 2 (EC 6.3.1.21). Genes: purT (nbrc107696_04750, A0A7I9V3M4)
  N(1)-(5-phospho-beta-D-ribosyl)glycinamide + formate + ATP = N(2)-formyl-N(1)-(5-phospho-beta-D-ribosyl)glycinamide + ADP + phosphate + H(+) [RHEA:24829]

Sub-pathway: 5-amino-1-(5-phospho-D-ribosyl)imidazole from N(2)-formyl-N(1)-(5-phospho-D-ribosyl)glycinamide
Step 1 of 2: phosphoribosylformylglycinamidine synthase (EC 6.3.5.3). Genes: purL (nbrc107696_16300, A0A7I9V7H7), purS (nbrc107696_16900, A0A7I9V7P0), purL (nbrc107696_16290, A0A7I9V7X3)
  N(2)-formyl-N(1)-(5-phospho-beta-D-ribosyl)glycinamide + L-glutamine + ATP + H2O = 2-formamido-N(1)-(5-O-phospho-beta-D-ribosyl)acetamidine + L-glutamate + ADP + phosphate + H(+) [RHEA:17129]
Step 1 of 2: phosphoribosylformylglycinamidine synthase (EC 6.3.5.3); glutaminase (EC 3.5.1.2). Genes: purQ (nbrc107696_16890, A0A7I9V832)
  N(2)-formyl-N(1)-(5-phospho-beta-D-ribosyl)glycinamide + L-glutamine + ATP + H2O = 2-formamido-N(1)-(5-O-phospho-beta-D-ribosyl)acetamidine + L-glutamate + ADP + phosphate + H(+) [RHEA:17129]
  L-glutamine + H2O = L-glutamate + NH4(+) [RHEA:15889]
Step 2 of 2: phosphoribosylformylglycinamidine cyclo-ligase (EC 6.3.3.1). Genes: purM (nbrc107696_16160, A0A7I9V7V9)
  2-formamido-N(1)-(5-O-phospho-beta-D-ribosyl)acetamidine + ATP = 5-amino-1-(5-phospho-beta-D-ribosyl)imidazole + ADP + phosphate + H(+) [RHEA:23032]

Sub-pathway: 5-amino-1-(5-phospho-D-ribosyl)imidazole-4-carboxylate from 5-amino-1-(5-phospho-D-ribosyl)imidazole (N5-CAIR route)
Step 1 of 2: 5-(carboxyamino)imidazole ribonucleotide synthase (EC 6.3.4.18). Genes: purK (nbrc107696_24980, A0A7I9V9Y4)
  5-amino-1-(5-phospho-beta-D-ribosyl)imidazole + hydrogencarbonate + ATP = 5-carboxyamino-1-(5-phospho-D-ribosyl)imidazole + ADP + phosphate + 2 H(+) [RHEA:19317]
Step 2 of 2: 5-(carboxyamino)imidazole ribonucleotide mutase (EC 5.4.99.18). Genes: purE (nbrc107696_24990, A0A7I9VAE9)
  5-carboxyamino-1-(5-phospho-D-ribosyl)imidazole + H(+) = 5-amino-1-(5-phospho-D-ribosyl)imidazole-4-carboxylate [RHEA:13193]

Sub-pathway: 5-amino-1-(5-phospho-D-ribosyl)imidazole-4-carboxamide from 5-amino-1-(5-phospho-D-ribosyl)imidazole-4-carboxylate
Step 1 of 2: phosphoribosylaminoimidazolesuccinocarboxamide synthase (EC 6.3.2.6). Genes: purC (nbrc107696_16970, A0A7I9V829)
  5-amino-1-(5-phospho-D-ribosyl)imidazole-4-carboxylate + L-aspartate + ATP = (2S)-2-[5-amino-1-(5-phospho-beta-D-ribosyl)imidazole-4-carboxamido]succinate + ADP + phosphate + 2 H(+) [RHEA:22628]
Step 2 of 2: adenylosuccinate lyase (EC 4.3.2.2). Genes: nbrc107696_16980 (A0A7I9V7R0)
  N(6)-(1,2-dicarboxyethyl)-AMP = fumarate + AMP [RHEA:16853]
  (2S)-2-[5-amino-1-(5-phospho-beta-D-ribosyl)imidazole-4-carboxamido]succinate = 5-amino-1-(5-phospho-beta-D-ribosyl)imidazole-4-carboxamide + fumarate [RHEA:23920]

Sub-pathway: formate from 10-formyl-5,6,7,8-tetrahydrofolate
Step 1 of 1: formyltetrahydrofolate deformylase (EC 3.5.1.10). Genes: purU (nbrc107696_17310, A0A7I9V7C3)
  (6R)-10-formyltetrahydrofolate + H2O = (6S)-5,6,7,8-tetrahydrofolate + formate + H(+) [RHEA:19833]
